A KEGG organism pathway
Organism: Paracrocinitomix mangrovi (Prokaryotes > Bacteria > Bacteroidota > Paracrocinitomix)
Projected from a reference pathway through KEGG orthologs, so not all of it need apply to this organism.

[Genes]
htpG (K6119_05210): molecular chaperone HtpG [K04079]
K6119_05280: tRNA-Met [K14230]
K6119_09270: tRNA-Met [K14230]
K6119_10070: tRNA-Ile [K14230]
K6119_16270: tRNA-Met [K14230]
dnaK (K6119_17255): molecular chaperone DnaK [K04043]
groL (K6119_07190): chaperonin GroEL [K04077; EC 5.6.1.7]

The pathway described above: Integrated stress response (ISR) signaling pathway - Paracrocinitomix mangrovi
KEGG pathway crm04156
Class: Cellular Processes > Cell growth and death
